# Coenzyme metabolism > chlorophyll metabolism > chlorophyll catabolism > chlorophyll b reductase complex > component NOL

Organism: Vanilla planifolia
Source: MapMan bin assignment (PLAZA 5.0)

Genes assigned to this bin (1):
- HPP92_001902

Identifier: 7.13.2.4.2
Parent bin: Coenzyme metabolism > chlorophyll metabolism > chlorophyll catabolism > chlorophyll b reductase complex
